MapMan bin: Cell wall organisation > callose > regulatory beta-1,3 glucanase (pdBG)
Species: Sequoiadendron giganteum
Database: MapMan bin assignment (PLAZA 5.0)
Identifier: 21.7.2
Parent bin: Cell wall organisation > callose

Genes assigned to this bin (4):
SEGI_01232 SEGI_12960 SEGI_15863 SEGI_23757
